Organism: Oryza nivara

Inferred computationally, by protein orthology, from the curated rice pathway; names of forms and residue numbers follow that pathway's proteins.

Steps, following the curated links (steps without a link are placed after those that make their inputs):

1. Conversion of L-Phe into phenylpyruvate utilizing 2-oxo-glutarate
Equation: L-Phe + 2OG → L-Glu + phenylpyruvate
Compartment: cytosol
Where:
  L-Phe = L-phenylalanine zwitterion
  2OG = 2-oxoglutarate(2-)
  L-Glu = L-glutamate(1-)
  phenylpyruvate = keto-phenylpyruvic acid

2. Conversion of cytosolic phenylpyruvate into phenylacetaldehyde
Equation: phenylpyruvate → CO2 + Phenylacetaldehyde
Compartment: cytosol
Catalyst: PDC, phenylpyruvate decarboxylase activity (EC 4.1.1.43)
Where:
  PDC = any of ONIVA03G14880, ONIVA07G27070
Follows, from another pathway: aromatic amino acid transferase
Next: step 3

3. Conversion of cytosolic phenylacetaldehyde into phenylethanol
Equation: Phenylacetaldehyde + NADH → NAD+ + 2-phenylethanol
Compartment: cytosol
Catalyst: ADH, alcohol dehydrogenase (NAD+) activity (EC 1.1.1.1)
Where:
  ADH = any of OrniCt023, ONIVA02G39890

Participating genes (4): ONIVA02G39890, ONIVA03G14880, ONIVA07G27070, OrniCt023

Name of the pathway: Phenylalanine degradation III
Plant Reactome R-ONI-1119267; GO: L-phenylalanine catabolic process (GO:0006559)

Parent pathway: Amino acid catabolism